One subsystem of AGORA2 Collinsella aerofaciens ERR2230087, a genome-scale metabolic model of Collinsella aerofaciens ERR2230087, version 2.01: 7 reactions and 1 gene.

1. Ferrochelatase, Cytosol
   Fe2+ + Protoporphyrin -> 2 proton + Protoheme  (cytosol)
   MetaNetX MNXR70157

2. glutamate-1-semialdehyde aminotransferase, EC 5.4.3.8
   L-Glutamate 1-semialdehyde <-> 5-Amino-4-oxopentanoate  (cytosol)
   MetaNetX MNXR2422

3. Porphobilinogen Synthase, EC 4.2.1.24
   2 5-Amino-4-oxopentanoate -> 2 Water + proton + Porphobilinogen  (cytosol)
   Rhea 24067; KEGG R00036; MetaNetX MNXR103095

4. Hydroxymethylbilane Synthase, EC 2.5.1.61, 4.3.1.8
   Water + 4 Porphobilinogen -> Hydroxymethylbilane + 4 Ammonium  (cytosol)
   Rhea 13188; KEGG R00084; MetaNetX MNXR100658

5. Uroporphyrinogen-Iii Synthase, EC 4.2.1.75
   Hydroxymethylbilane -> Water + Uroporphyrinogen III  (cytosol)
   KEGG R03165; MetaNetX MNXR105139

6. Uroporphyrinogen Decarboxylase (Uroporphyrinogen Iii), EC 4.1.1.37
   4 proton + Uroporphyrinogen III -> 4 Carbon dioxide + Coproporphyrinogen III  (cytosol)
   KEGG R03197; MetaNetX MNXR105140

7. Coproporphyrinogen Oxidase (O2 Required), EC 1.3.3.3
   Coproporphyrinogen III + 2 proton + O2 -> 2 Carbon dioxide + 2 Water + Protoporphyrinogen IX  (cytosol)
   Genes: ERR2230087.contigs.RAST.CDS.1952
   Rhea 18260; KEGG R03220; MetaNetX MNXR96880

Subsystem: Heme synthesis